Tricarboxylic acid cycle in Mangrovibacter phragmitis

Class: Carbohydrate metabolism. Proteins placed by automatic annotation (unreviewed entries).

Sub-pathway: succinate from succinyl-CoA (ligase route)
Step 1 of 1: succinate--CoA ligase (ADP-forming) (EC 6.2.1.5); succinate--CoA ligase (GDP-forming) (EC 6.2.1.4). Genes: sucD (A9B99_21815, A0A1B7L4V6), sucC (A9B99_21810, A0A1B7L525)
  succinate + ATP + CoA = succinyl-CoA + ADP + phosphate [RHEA:17661]
  GTP + succinate + CoA = succinyl-CoA + GDP + phosphate [RHEA:22120]

Sub-pathway: fumarate from succinate (eukaryal route)
Step 1 of 1: succinate dehydrogenase (EC 1.3.5.1). Genes: A9B99_21790 (A0A1B7L4W8)
  a quinone + succinate = fumarate + a quinol [RHEA:40523]

Sub-pathway: (S)-malate from fumarate
Step 1 of 1: fumarate hydratase (EC 4.2.1.2). Genes: fumC (A9B99_00010, A0A1B7L797)
  (S)-malate = fumarate + H2O [RHEA:12460]

Sub-pathway: oxaloacetate from (S)-malate (quinone route)
Step 1 of 1: malate dehydrogenase (quinone) (EC 1.1.5.4). Genes: mqo (A9B99_02270, A0A1B7L882)
  (S)-malate + a quinone = a quinol + oxaloacetate [RHEA:46012]

Sub-pathway: isocitrate from oxaloacetate
Step 1 of 2: citrate synthase (unknown stereospecificity) (EC 2.3.3.16); citrate (Si)-synthase (EC 2.3.3.1). Genes: A9B99_11885 (A0A1B7L1K5), A9B99_21775 (A0A1B7L4N5)
  oxaloacetate + acetyl-CoA + H2O = citrate + CoA + H(+) [RHEA:16845]
Step 2 of 2: aconitate hydratase (EC 4.2.1.3). Genes: A9B99_01280 (A0A1B7L7S0)
  citrate = D-threo-isocitrate [RHEA:10336]
Step 2 of 2: aconitate hydratase (EC 4.2.1.3); 2-methylisocitrate dehydratase (EC 4.2.1.99). Genes: A9B99_15360 (A0A1B7KZ66), A9B99_10245 (A0A1B7L2P4)
  citrate = D-threo-isocitrate [RHEA:10336]
  (2S,3R)-3-hydroxybutane-1,2,3-tricarboxylate = 2-methyl-cis-aconitate + H2O [RHEA:17941]

Not placed at a step:
Other members. Genes: A9B99_21785 (A0A1B7L5D1)
